KBase model GCF_000186985.1: genome-scale metabolic model of Mycoplasma haemofelis Ohio2

The model has 621 reactions, 628 metabolites and 141 genes. Metabolites by compartment: cytosol 576, extracellular space 52.
The model file names no subsystems; reactions are grouped by the subsystem or pathway that their identifiers have in BiGG, VMH, KEGG or MetaCyc, so a group may be only a fragment of its pathway.

Subsystems (reactions, genes):
- Reactions with no subsystem: 145, 88
- Exchange and demand reactions: 53, 0
- Transport: 31, 5
- Purine metabolism: 30, 13
- Pyrimidine metabolism: 21, 10
- Glycerophospholipid metabolism: 20, 2
- Porphyrin and chlorophyll metabolism: 18, 1
- Lipopolysaccharide biosynthesis: 16, 0
- Transport, Inner Membrane: 15, 6
- Ubiquinone and other terpenoid-quinone biosynthesis: 13, 0
- Pantothenate and CoA biosynthesis: 12, 0
- Glycolysis / Gluconeogenesis: 11, 9
- Nicotinate and nicotinamide metabolism: 10, 4
- Terpenoid backbone biosynthesis: 10, 0
- Lipopolysaccharide Biosynthesis / Recycling: 10, 0
- Riboflavin metabolism: 9, 0
- Arginine and proline metabolism: 7, 0
- Glycine, serine and threonine metabolism: 7, 1
- Valine, leucine and isoleucine degradation: 7, 0
- Alanine, aspartate and glutamate metabolism: 6, 0
- Lysine biosynthesis: 5, 0
- Streptomycin biosynthesis: 5, 0
- Fatty acid biosynthesis: 5, 0
- Pyruvate metabolism: 4, 1
- Pentose phosphate pathway: 4, 1
- Ascorbate and aldarate metabolism: 4, 0
- Thiamine metabolism: 4, 0
- Folate biosynthesis: 4, 0
- Glyoxylate and dicarboxylate metabolism: 4, 0
- Nitrogen metabolism: 4, 0
- Cofactor and Prosthetic Group Biosynthesis: 4, 0
- Valine, leucine and isoleucine biosynthesis: 4, 0
- Benzoate degradation: 4, 0
- Histidine metabolism: 4, 0
- Oxidative Phosphorylation: 3, 1
- Cysteine and methionine metabolism: 3, 1
- Tryptophan metabolism: 3, 0
- beta-Alanine metabolism: 3, 0
- D-Glutamine and D-glutamate metabolism: 3, 0
- Fatty Acid Degradation: 3, 0
- One carbon pool by folate: 3, 0
- Peptidoglycan biosynthesis: 3, 0
- D-Arginine and D-ornithine metabolism: 3, 0
- Propanoate metabolism: 3, 0
- Alternate Carbon Metabolism: 3, 0
- Amino sugar and nucleotide sugar metabolism: 3, 0
- Methane metabolism: 2, 3
- Vitamin B6 metabolism: 2, 1
- Inorganic Ion Transport and Metabolism: 2, 2
- Carbon fixation in photosynthetic organisms: 2, 1
- Glutathione metabolism: 2, 2
- Phenylalanine, tyrosine and tryptophan biosynthesis: 2, 0
- Phenylalanine metabolism: 2, 0
- Valine, leucine, and isoleucine metabolism: 2, 0
- Pentose and glucuronate interconversions: 2, 0
- Caffeine metabolism: 2, 0
- Sulfur metabolism: 2, 0
- Synthesis and degradation of ketone bodies: 2, 0
- superpathway of chorismate metabolism: 2, 0
- Citrate cycle (TCA cycle): 2, 0
- Aminobenzoate degradation: 2, 0
- Lipid A-core biosynthesis (E. coli K-12): 2, 0
- (aminomethyl)phosphonate degradation: 1, 1
- Transport, Vacuolar: 1, 0
- Galactose metabolism: 1, 2
- superoxide radicals degradation: 1, 1
- Lysine degradation: 1, 0
- Fructose and mannose metabolism: 1, 1
- ATP biosynthesis: 1, 3
- Glycerolipid metabolism: 1, 1
- Channel-type facilitator: 1, 1
- Nucleotide Metabolism: 1, 1
- sedoheptulose bisphosphate bypass: 1, 2
- Tyrosine metabolism: 1, 0
- Central Metabolism: 1, 0
- Cell Envelope Biosynthesis: 1, 0
- L-lysine biosynthesis I: 1, 0
- Citric Acid Cycle: 1, 0
- trehalose biosynthesis I: 1, 0
- Cofactor Metabolism: 1, 0
- Transport, extracellular: 1, 0
- Starch and sucrose metabolism: 1, 0
- Nucleotide Salvage Pathway: 1, 0
- Transport, Outer Membrane: 1, 0
- Threonine and Lysine Metabolism: 1, 0
- superpathway of purine nucleotides de novo biosynthesis II: 1, 0
- superpathway of purines degradation in plants: 1, 0
- Teichoic acid biosynthesis: 1, 0
- superpathway of branched chain amino acid biosynthesis: 1, 0
- D-Alanine metabolism: 1, 0
- UTP and CTP dephosphorylation II: 1, 0
- L-proline biosynthesis II (from arginine): 1, 0
- Nucleotides and nucleic acids: 1, 0
- superpathway of phospholipid biosynthesis I (bacteria): 1, 0
- Fatty acid synthesis: 1, 0
- Fatty Acid Metabolism: 1, 0
- D-arabinose degradation II: 1, 0
- L-malate degradation I: 1, 0
- hydrogen oxidation II (aerobic, NAD): 1, 0
- long-chain fatty acid activation: 1, 0
- mixed acid fermentation: 1, 0
- Fatty acid activation: 1, 0
- Chloroalkane and chloroalkene degradation: 1, 0
- Taurine and hypotaurine metabolism: 1, 0
- Xylene degradation: 1, 0

Biomass reaction GramNegativeBiomass auto biomass: 35.5403 H2O + 40.1102 ATP + 0.00309647 NAD + 0.00309647 NADP + 0.00309647 CoA + 0.00309647 FAD + 0.00309647 Pyridoxal phosphate + 0.00309647 S-Adenosyl-L-methionine + 0.219088 L-Glutamate + 0.00309647 Heme + 0.00309647 Mn2+ + 0.50987 Glycine + 0.00309647 Zn2+ + 0.427934 L-Alanine + 0.135407 GTP + 0.285438 L-Lysine + 0.200831 L-Aspartate + 0.00309647 GSH + 0.00309647 Sulfate + 0.246697 L-Arginine + 0.0841036 CTP + 0.219088 L-Glutamine + 0.179456 L-Serine + 0.00309647 TPP + 0.00309647 Cu2+ + 0.127801 L-Methionine + 0.0908319 UTP + 0.00309647 Ca2+ + 0.0472019 L-Tryptophan + 0.154519 L-Phenylalanine + 0.120677 L-Tyrosine + 0.0761465 L-Cysteine + 0.00309647 Tetrahydrofolate + 0.00309647 Cl- + 0.375389 L-Leucine + 0.0196116 dATP + 0.00309647 Putrescine + 0.0792636 L-Histidine + 0.184355 L-Proline + 0.200831 L-Asparagine + 0.00309647 Co2+ + 0.352233 L-Valine + 0.211073 L-Threonine + 0.00309647 Calomide + 0.00309647 10-Formyltetrahydrofolate + 0.00309647 K+ + 0.00309647 Riboflavin + 0.0124335 dGTP + 0.00309647 Mg + 0.00309647 Spermidine + 0.241799 L-Isoleucine + 0.00309647 5-Methyltetrahydrofolate + 0.0124335 dCTP + 0.0196116 TTP + 0.00309647 Siroheme + 0.0250106 Bactoprenyl diphosphate + 0.00309647 Fe2+ + 0.00309647 fe3 + 0.00309647 ACP + 0.00309647 2-Demethylmenaquinone 8 + 0.0250106 core oligosaccharide lipid A + 0.00309647 Menaquinone 8 + 0.010648 phosphatidylethanolamine dioctadecanoyl + 0.010648 Phosphatidylglycerol dioctadecanoyl + 0.00309647 Ubiquinone-8 + 0.0250106 Peptidoglycan polymer (n subunits) + 0.010648 Diisoheptadecanoylphosphatidylethanolamine + 0.010648 Dianteisoheptadecanoylphosphatidylethanolamine + 0.010648 Diisoheptadecanoylphosphatidylglycerol + 0.010648 Dianteisoheptadecanoylphosphatidylglycerol + 0.010648 Stearoylcardiolipin (B. subtilis) + 0.010648 Isoheptadecanoylcardiolipin (B. subtilis) + 0.010648 Anteisoheptadecanoylcardiolipin (B. subtilis) + Protein biosynthesis + DNA replication + RNA transcription => 40 ADP + 39.9969 Phosphate + 0.484608 PPi + 40 H+ + 0.00309647 Dimethylbenzimidazole + 0.00309647 Cobinamide + Biomass + 0.00309647 apo-ACP + 0.0250106 Peptidoglycan polymer (n-1 subunits)